EMBL GEMs Pseudohongiella acticola KCTC 42131: Exchange and demand reactions
Organism: Pseudohongiella acticola KCTC 42131
115 reactions.

Boundary reactions, extracellular space, both ways: (S)-Propane-1,2-diol; D-Glucose; H2O; 2-Dehydro-D-gluconate; H+; 2-Phosphoglycolate; L-Leucine; 3-Methylbutanoic acid; L-Alanine; Chloride; L-Arabinose; Acetaldehyde; Acetate; Choline; Phosphate; Ammonium; L-Malate; L-Asparagine; L-Cysteine; D-Alanine; L-Glutamine; Glycine; L-Threonine; L-Arginine; Cys-Gly; Fe3+; L-Lysine; Ornithine; L-Aspartate; Arsenite; Arsenate; Potassium; Methanol; Butyrate (n-C4:0); Benzoate; Calcium; Choline sulfate; Magnesium; Mn2+; Co2+; Zinc; Formate; Cold adapted KDO(2)-lipid (A); CO2; Core oligosaccharide lipid A; Cytosine; Cu2+; Cu+; O2; L-Glutamate; Decanoate (n-C10:0); Dihydroxyacetone; Dimethyl sulfide; Dimethyl sulfoxide; D-Serine; Ethanolamine; Ethanol; H2; Fe2+; Enterochelin; Fe-enterobactin; Sn-Glycero-3-phosphocholine; Sn-Glycero-3-phospho-1-inositol; Glycerophosphoserine; D-Gluconate; D-Glucarate; Glycerol 3-phosphate; Glycine betaine; Glycerol; 4-Amino-4-deoxy-L-arabinose modified core oligosaccharide lipid A (G. metallireducens, variant 1); Guanine; Hydrogen sulfide; L-Histidine; 4-Hydroxyphenylacetate; Hypoxanthine; L-Isoleucine; Myo-Inositol; KDO(2)-lipid IV(A); KDO(2)-lipid (A); L-Lactate; D-Mannose; Molybdate; Undecaprenyl diphosphate; Methanesulfonate; NMN; Nitrite; N Ribosylnicotinamide C11H15N2O5; Nitrate; Nitric oxide; Octanoate (n-C8:0); Phthiocerol dimycocerosate A (Mtb); Propionate (n-C3:0); L-Prolinylglycine; Putrescine; Pyruvate; Sulfate; L-Valine; Spermidine; Salmochelin-S4-Fe-III; Salmochelin-S4; Sulfite; Sulfur; D-tartrate; Toluene; Trehalose; Thiosulfate; Undecaprenyl phosphate.
Boundary reactions, cytosol, leaves the system: 2-Octaprenyl-6-hydroxyphenol; P-Cresol; 4-Hydroxy-benzyl alcohol; 5'-deoxyribose; Bis-molybdopterin guanine dinucleotide; Heme O; Lipoate (protein bound); Siroheme.